A KEGG organism pathway
Organism: Mycobacterium shottsii (Prokaryotes > Bacteria > Actinomycetota > Mycobacterium)
Derived from the reference map by orthology, which does not show that the pathway is active here.

## Reactions
* Propanoyl-CoA <=> Propenoyl-CoA. Propanoyl-CoA + Oxygen <=> Propenoyl-CoA + Hydrogen peroxide (R12356, EC 1.3.3.6). Catalysed by acyl-CoA oxidase: MSHO_33340.
* Propenoyl-CoA <=> 3-Hydroxypropionyl-CoA. 3-Hydroxypropionyl-CoA <=> Propenoyl-CoA + H2O (R03045, EC 4.2.1.17). Catalysed by enoyl-CoA hydratase: echA8 (MSHO_01710), echA12 (MSHO_35220), echA17 (MSHO_55880); 3-hydroxyacyl-CoA dehydrogenase / enoyl-CoA hydratase / 3-hydroxybutyryl-CoA epimerase: fadB (MSHO_57320).
* 3-Oxopropanoate => Acetyl-CoA. 3-Oxopropanoate + CoA + NAD+ <=> Acetyl-CoA + CO2 + NADH + H+ (R00705, EC 1.2.1.18, 1.2.1.27). Catalysed by malonate-semialdehyde dehydrogenase (acetylating) / methylmalonate-semialdehyde dehydrogenase: mmsA (MSHO_28760).
* 3-Oxopropanoate => Acetyl-CoA. 3-Oxopropanoate + CoA + NADP+ <=> Acetyl-CoA + CO2 + NADPH + H+ (R00706, EC 1.2.1.18). Catalysed by malonate-semialdehyde dehydrogenase (acetylating) / methylmalonate-semialdehyde dehydrogenase: mmsA.
* beta-Alanine <=> 3-Oxopropanoate. beta-Alanine + 2-Oxoglutarate <=> 3-Oxopropanoate + L-Glutamate (R00908, EC 2.6.1.19). Catalysed by 4-aminobutyrate aminotransferase / (S)-3-amino-2-methylpropionate transaminase / 5-aminovalerate transaminase: gabT (MSHO_50410).
* beta-Alanine => Pantothenate. ATP + (R)-Pantoate + beta-Alanine <=> AMP + Diphosphate + Pantothenate (R02473, EC 6.3.2.1). Catalysed by pantoate--beta-alanine ligase: panC (MSHO_06060).
* L-Aspartate => beta-Alanine. L-Aspartate <=> beta-Alanine + CO2 (R00489, EC 4.1.1.11, 4.1.1.15). Catalysed by aspartate 1-decarboxylase: panD (MSHO_06050), MSHO_24220; glutamate decarboxylase: gadB (MSHO_29460).
* 3-Aminopropanal => beta-Alanine. 3-Aminopropanal + NAD+ + H2O <=> beta-Alanine + NADH + H+ (R00904, EC 1.2.1.3). Catalysed by aldehyde dehydrogenase (NAD+): aldA_1 (MSHO_03780), MSHO_14110, aldA_2 (MSHO_15140), MSHO_17430, MSHO_18660, MSHO_38480, MSHO_42940.
* 4-Aminobutyraldehyde => 4-Aminobutanoate. 4-Aminobutyraldehyde + NAD+ + H2O <=> 4-Aminobutanoate + NADH + H+ (R02549, EC 1.2.1.3). Catalysed by aldehyde dehydrogenase (NAD+): aldA_1, MSHO_14110, aldA_2, MSHO_17430, MSHO_18660, MSHO_38480, MSHO_42940.
* 1,3-Diaminopropane => 3-Aminopropanal. 1,3-Diaminopropane + Oxygen + H2O <=> 3-Aminopropanal + Ammonia + Hydrogen peroxide (R03139, EC 1.4.3.21). Catalysed by primary-amine oxidase: MSHO_38980, MSHO_38990.

## Compounds on the reference map, across all species
Acetyl-CoA; L-Aspartate; Malonyl-CoA; beta-Alanine; Propanoyl-CoA; Uracil; L-Histidine; 3-Oxopropanoate; Spermidine; 4-Aminobutanoate; Malonate; Carnosine; 5,6-Dihydrouracil; 4-Aminobutyraldehyde; Spermine; Propynoate; Pantothenate; Propenoyl-CoA; 1,3-Diaminopropane; 3-Hydroxypropanoate; N-Acetyl-beta-alanine; beta-Alanyl-N(pi)-methyl-L-histidine; beta-Alanyl-CoA; 3-Ureidopropionate; D-4'-Phosphopantothenate; Quinolinate; beta-Alanyl-L-arginine; beta-Alanyl-L-lysine; 3-Aminopropanal; 3-Hydroxypropionyl-CoA; beta-Nitropropanoate; 3-Aminopropiononitrile

The pathway described above: beta-Alanine metabolism - Mycobacterium shottsii
KEGG pathway msho00410
Class: Metabolism > Metabolism of other amino acids

## Related pathways
* Fatty acid biosynthesis; Pyrimidine metabolism; Alanine, aspartate and glutamate metabolism; Arginine and proline metabolism; Cyanoamino acid metabolism; Propanoate metabolism; Pantothenate and CoA biosynthesis
